Fatty acid biosynthesis - Rubrobacter xylanophilus
KEGG pathway rxy00061
Organism: Rubrobacter xylanophilus (Prokaryotes > Bacteria > Actinomycetota > Rubrobacter)
Derived from the reference map by orthology, which does not show that the pathway is active here.
Class: Metabolism > Lipid metabolism

Fatty acid biosynthesis, initiation (module M00082, complete in this genome):
Step 1: Acetyl-CoA <=> Malonyl-CoA. ATP + Acetyl-CoA + HCO3- <=> ADP + Orthophosphate + Malonyl-CoA (R00742, EC 6.4.1.2). Catalysed by acetyl-CoA carboxylase, biotin carboxylase subunit: Rxyl_0036, Rxyl_1572; acetyl-CoA carboxylase carboxyl transferase subunit alpha: Rxyl_2087; acetyl-CoA carboxylase carboxyl transferase subunit beta: Rxyl_2088; acetyl-CoA carboxylase biotin carboxyl carrier protein: Rxyl_0035, Rxyl_1573; acetyl-CoA/propionyl-CoA/long-chain acyl-CoA carboxylase, biotin carboxylase, biotin carboxyl carrier protein: Rxyl_2464.
Step 2: Malonyl-CoA => Malonyl-[acyl-carrier protein]. Malonyl-CoA + Acyl-carrier protein <=> CoA + Malonyl-[acyl-carrier protein] (R01626, EC 2.3.1.39). Catalysed by [acyl-carrier-protein] S-malonyltransferase: Rxyl_1379, Rxyl_3058.
Step 3: From the substrate of step 1: Acetyl-CoA => Acetyl-[acyl-carrier protein]. Reaction R01624. No gene is listed for this step.
Step 4: Acetyl-[acyl-carrier protein] + Malonyl-[acyl-carrier protein] => Acetoacetyl-[acp]. Acetyl-[acyl-carrier protein] + Malonyl-[acyl-carrier protein] <=> Acetoacetyl-[acp] + CO2 + Acyl-carrier protein (R04355, EC 2.3.1.179). Catalysed by 3-oxoacyl-[acyl-carrier-protein] synthase II: Rxyl_1081, Rxyl_1383.
* Alternative to steps 3-4: Acetyl-CoA + Malonyl-[acyl-carrier protein] => Acetoacetyl-[acp]. Acetyl-CoA + Malonyl-[acyl-carrier protein] <=> Acetoacetyl-[acp] + CoA + CO2 (R10707, EC 2.3.1.180). Catalysed by 3-oxoacyl-[acyl-carrier-protein] synthase III: Rxyl_1378.

Further reactions:
* Acetoacetyl-[acp] <=> (3R)-3-Hydroxybutanoyl-[acyl-carrier protein]. (3R)-3-Hydroxybutanoyl-[acyl-carrier protein] + NADP+ <=> Acetoacetyl-[acp] + NADPH + H+ (R04533, EC 1.1.1.100). Catalysed by 3-oxoacyl-[acyl-carrier protein] reductase: Rxyl_1381, Rxyl_2335, Rxyl_2394, Rxyl_2415, Rxyl_2740, Rxyl_3007.
* (3R)-3-Hydroxybutanoyl-[acyl-carrier protein] <=> But-2-enoyl-[acyl-carrier protein]. (3R)-3-Hydroxybutanoyl-[acyl-carrier protein] <=> But-2-enoyl-[acyl-carrier protein] + H2O (R04428, EC 4.2.1.59). Catalysed by 3-hydroxyacyl-[acyl-carrier-protein] dehydratase: Rxyl_1380.
* Butyryl-[acp] + Malonyl-[acyl-carrier protein] => 3-Oxohexanoyl-[acp]. Butyryl-[acp] + Malonyl-[acyl-carrier protein] <=> 3-Oxohexanoyl-[acp] + CO2 + Acyl-carrier protein (R04952, EC 2.3.1.179). Catalysed by 3-oxoacyl-[acyl-carrier-protein] synthase II: Rxyl_1081, Rxyl_1383.
* 3-Oxohexanoyl-[acp] <=> (3R)-3-Hydroxyhexanoyl-[acyl-carrier protein]. (3R)-3-Hydroxyhexanoyl-[acyl-carrier protein] + NADP+ <=> 3-Oxohexanoyl-[acp] + NADPH + H+ (R04953, EC 1.1.1.100). Catalysed by 3-oxoacyl-[acyl-carrier protein] reductase: Rxyl_1381, Rxyl_2335, Rxyl_2394, Rxyl_2415, Rxyl_2740, Rxyl_3007.
* (3R)-3-Hydroxyhexanoyl-[acyl-carrier protein] <=> trans-Hex-2-enoyl-[acp]. (3R)-3-Hydroxyhexanoyl-[acyl-carrier protein] <=> trans-Hex-2-enoyl-[acp] + H2O (R04954, EC 4.2.1.59). Catalysed by 3-hydroxyacyl-[acyl-carrier-protein] dehydratase: Rxyl_1380.
* Hexanoyl-[acp] + Malonyl-[acyl-carrier protein] => 3-Oxooctanoyl-[acp]. Hexanoyl-[acp] + Malonyl-[acyl-carrier protein] <=> 3-Oxooctanoyl-[acp] + CO2 + Acyl-carrier protein (R04957, EC 2.3.1.179). Catalysed by 3-oxoacyl-[acyl-carrier-protein] synthase II: Rxyl_1081, Rxyl_1383.
* 3-Oxooctanoyl-[acp] <=> (3R)-3-Hydroxyoctanoyl-[acyl-carrier protein]. (3R)-3-Hydroxyoctanoyl-[acyl-carrier protein] + NADP+ <=> 3-Oxooctanoyl-[acp] + NADPH + H+ (R04536, EC 1.1.1.100). Catalysed by 3-oxoacyl-[acyl-carrier protein] reductase: Rxyl_1381, Rxyl_2335, Rxyl_2394, Rxyl_2415, Rxyl_2740, Rxyl_3007.
* (3R)-3-Hydroxyoctanoyl-[acyl-carrier protein] <=> trans-Oct-2-enoyl-[acp]. (3R)-3-Hydroxyoctanoyl-[acyl-carrier protein] <=> trans-Oct-2-enoyl-[acp] + H2O (R04537, EC 4.2.1.59). Catalysed by 3-hydroxyacyl-[acyl-carrier-protein] dehydratase: Rxyl_1380.
* Octanoyl-[acp] + Malonyl-[acyl-carrier protein] => 3-Oxodecanoyl-[acp]. Octanoyl-[acp] + Malonyl-[acyl-carrier protein] <=> 3-Oxodecanoyl-[acp] + CO2 + Acyl-carrier protein (R04960, EC 2.3.1.179). Catalysed by 3-oxoacyl-[acyl-carrier-protein] synthase II: Rxyl_1081, Rxyl_1383.
* 3-Oxodecanoyl-[acp] <=> (3R)-3-Hydroxydecanoyl-[acyl-carrier protein]. (3R)-3-Hydroxydecanoyl-[acyl-carrier protein] + NADP+ <=> 3-Oxodecanoyl-[acp] + NADPH (R04534, EC 1.1.1.100). Catalysed by 3-oxoacyl-[acyl-carrier protein] reductase: Rxyl_1381, Rxyl_2335, Rxyl_2394, Rxyl_2415, Rxyl_2740, Rxyl_3007.
* (3R)-3-Hydroxydecanoyl-[acyl-carrier protein] <=> trans-Dec-2-enoyl-[acp]. (3R)-3-Hydroxydecanoyl-[acyl-carrier protein] <=> trans-Dec-2-enoyl-[acp] + H2O (R04535, EC 4.2.1.59). Catalysed by 3-hydroxyacyl-[acyl-carrier-protein] dehydratase: Rxyl_1380.
* Decanoyl-[acp] + Malonyl-[acyl-carrier protein] => 3-Oxododecanoyl-[acp]. Decanoyl-[acp] + Malonyl-[acyl-carrier protein] <=> 3-Oxododecanoyl-[acp] + CO2 + Acyl-carrier protein (R04963, EC 2.3.1.179). Catalysed by 3-oxoacyl-[acyl-carrier-protein] synthase II: Rxyl_1081, Rxyl_1383.
* 3-Oxododecanoyl-[acp] <=> (3R)-3-Hydroxydodecanoyl-[acyl-carrier protein]. (3R)-3-Hydroxydodecanoyl-[acyl-carrier protein] + NADP+ <=> 3-Oxododecanoyl-[acp] + NADPH + H+ (R04964, EC 1.1.1.100). Catalysed by 3-oxoacyl-[acyl-carrier protein] reductase: Rxyl_1381, Rxyl_2335, Rxyl_2394, Rxyl_2415, Rxyl_2740, Rxyl_3007.
* (3R)-3-Hydroxydodecanoyl-[acyl-carrier protein] <=> trans-Dodec-2-enoyl-[acp]. (3R)-3-Hydroxydodecanoyl-[acyl-carrier protein] <=> trans-Dodec-2-enoyl-[acp] + H2O (R04965, EC 4.2.1.59). Catalysed by 3-hydroxyacyl-[acyl-carrier-protein] dehydratase: Rxyl_1380.
* Dodecanoyl-[acyl-carrier protein] + Malonyl-[acyl-carrier protein] => 3-Oxotetradecanoyl-[acp]. Dodecanoyl-[acyl-carrier protein] + Malonyl-[acyl-carrier protein] <=> 3-Oxotetradecanoyl-[acp] + CO2 + Acyl-carrier protein (R04726, EC 2.3.1.179). Catalysed by 3-oxoacyl-[acyl-carrier-protein] synthase II: Rxyl_1081, Rxyl_1383.
* 3-Oxotetradecanoyl-[acp] <=> (3R)-3-Hydroxytetradecanoyl-[acyl-carrier protein]. (3R)-3-Hydroxytetradecanoyl-[acyl-carrier protein] + NADP+ <=> 3-Oxotetradecanoyl-[acp] + NADPH + H+ (R04566, EC 1.1.1.100). Catalysed by 3-oxoacyl-[acyl-carrier protein] reductase: Rxyl_1381, Rxyl_2335, Rxyl_2394, Rxyl_2415, Rxyl_2740, Rxyl_3007.
* (3R)-3-Hydroxytetradecanoyl-[acyl-carrier protein] <=> trans-Tetradec-2-enoyl-[acp]. (3R)-3-Hydroxytetradecanoyl-[acyl-carrier protein] <=> trans-Tetradec-2-enoyl-[acp] + H2O (R04568, EC 4.2.1.59). Catalysed by 3-hydroxyacyl-[acyl-carrier-protein] dehydratase: Rxyl_1380.
* Tetradecanoyl-[acp] + Malonyl-[acyl-carrier protein] => 3-Oxohexadecanoyl-[acp]. Tetradecanoyl-[acp] + Malonyl-[acyl-carrier protein] <=> 3-Oxohexadecanoyl-[acp] + CO2 + Acyl-carrier protein (R04968, EC 2.3.1.179). Catalysed by 3-oxoacyl-[acyl-carrier-protein] synthase II: Rxyl_1081, Rxyl_1383.
* 3-Oxohexadecanoyl-[acp] <=> (3R)-3-Hydroxypalmitoyl-[acyl-carrier protein]. (3R)-3-Hydroxypalmitoyl-[acyl-carrier protein] + NADP+ <=> 3-Oxohexadecanoyl-[acp] + NADPH + H+ (R04543, EC 1.1.1.100). Catalysed by 3-oxoacyl-[acyl-carrier protein] reductase: Rxyl_1381, Rxyl_2335, Rxyl_2394, Rxyl_2415, Rxyl_2740, Rxyl_3007.
* (3R)-3-Hydroxypalmitoyl-[acyl-carrier protein] <=> trans-Hexadec-2-enoyl-[acp]. (3R)-3-Hydroxypalmitoyl-[acyl-carrier protein] <=> trans-Hexadec-2-enoyl-[acp] + H2O (R04544, EC 4.2.1.59). Catalysed by 3-hydroxyacyl-[acyl-carrier-protein] dehydratase: Rxyl_1380.
* Hexadecanoic acid => Palmitoyl-CoA. ATP + Hexadecanoic acid + CoA <=> AMP + Palmitoyl-CoA + Diphosphate (R01280, EC 6.2.1.3). Catalysed by long-chain-fatty-acid---CoA ligase: Rxyl_0371, Rxyl_1738, Rxyl_2060, Rxyl_2382, Rxyl_2458.
* Acyl-[acyl-carrier protein] + Malonyl-[acyl-carrier protein] => 3-Oxoacyl-[acyl-carrier protein]. Acyl-[acyl-carrier protein] + Malonyl-[acyl-carrier protein] <=> 3-Oxoacyl-[acyl-carrier protein] + CO2 + Acyl-carrier protein (R02768, EC 2.3.1.179). Catalysed by 3-oxoacyl-[acyl-carrier-protein] synthase II: Rxyl_1081, Rxyl_1383.
* 3-Oxoacyl-[acyl-carrier protein] <=> (3R)-3-Hydroxyacyl-[acyl-carrier protein]. (3R)-3-Hydroxyacyl-[acyl-carrier protein] + NADP+ <=> 3-Oxoacyl-[acyl-carrier protein] + NADPH + H+ (R02767, EC 1.1.1.100). Catalysed by 3-oxoacyl-[acyl-carrier protein] reductase: Rxyl_1381, Rxyl_2335, Rxyl_2394, Rxyl_2415, Rxyl_2740, Rxyl_3007.
* (3R)-3-Hydroxyacyl-[acyl-carrier protein] <=> trans-2,3-Dehydroacyl-[acyl-carrier protein]. (3R)-3-Hydroxyacyl-[acyl-carrier protein] <=> trans-2,3-Dehydroacyl-[acyl-carrier protein] + H2O (R10208, EC 4.2.1.59). Catalysed by 3-hydroxyacyl-[acyl-carrier-protein] dehydratase: Rxyl_1380.
* Hexadecanoyl-[acp] + Malonyl-[acyl-carrier protein] => 3-Oxostearoyl-[acp]. Hexadecanoyl-[acp] + Malonyl-[acyl-carrier protein] <=> 3-Oxostearoyl-[acp] + Acyl-carrier protein + CO2 (R07762, EC 2.3.1.179). Catalysed by 3-oxoacyl-[acyl-carrier-protein] synthase II: Rxyl_1081, Rxyl_1383.
* 3-Oxostearoyl-[acp] <=> (3R)-3-Hydroxyoctadecanoyl-[acyl-carrier protein]. 3-Oxostearoyl-[acp] + NADPH + H+ <=> (3R)-3-Hydroxyoctadecanoyl-[acyl-carrier protein] + NADP+ (R07763, EC 1.1.1.100). Catalysed by 3-oxoacyl-[acyl-carrier protein] reductase: Rxyl_1381, Rxyl_2335, Rxyl_2394, Rxyl_2415, Rxyl_2740, Rxyl_3007.
* (3R)-3-Hydroxyoctadecanoyl-[acyl-carrier protein] <=> (2E)-Octadecenoyl-[acp]. (3R)-3-Hydroxyoctadecanoyl-[acyl-carrier protein] <=> (2E)-Octadecenoyl-[acp] + H2O (R07764, EC 2.3.1.-, 4.2.1.-). Catalysed by 3-hydroxyacyl-[acyl-carrier-protein] dehydratase: Rxyl_1380.
* Long-chain fatty acid => Long-chain acyl-CoA. ATP + Long-chain fatty acid + CoA <=> AMP + Diphosphate + Long-chain acyl-CoA (R00390, EC 6.2.1.3). Catalysed by long-chain-fatty-acid---CoA ligase: Rxyl_0371, Rxyl_1738, Rxyl_2060, Rxyl_2382, Rxyl_2458.

Other genes on the map:
* Rxyl_1382: acyl carrier protein [K02078]

Compounds on the reference map, across all species:
Acetyl-CoA; Malonyl-CoA; Palmitoyl-CoA; Acyl-[acyl-carrier protein]; Acyl-carrier protein; Hexadecanoic acid; Malonate; Long-chain fatty acid; 3-Oxoacyl-[acyl-carrier protein]; trans-2,3-Dehydroacyl-[acyl-carrier protein]; (9Z)-Octadecenoic acid; Oleoyl-[acyl-carrier protein]; Malonyl-[acyl-carrier protein]; (3R)-3-Hydroxyacyl-[acyl-carrier protein]; Octadecanoic acid; Decanoic acid; Dodecanoic acid; Long-chain acyl-CoA; Acetyl-[acyl-carrier protein]; Octadecanoyl-[acyl-carrier protein]; cis-Dec-3-enoyl-[acp]; But-2-enoyl-[acyl-carrier protein]; (3R)-3-Hydroxybutanoyl-[acyl-carrier protein]; (3R)-3-Hydroxydecanoyl-[acyl-carrier protein]; (3R)-3-Hydroxyoctanoyl-[acyl-carrier protein]; (3R)-3-Hydroxypalmitoyl-[acyl-carrier protein]; (3R)-3-Hydroxytetradecanoyl-[acyl-carrier protein]; Dodecanoyl-[acyl-carrier protein]; Acetoacetyl-[acp]; Butyryl-[acp]; 3-Oxohexanoyl-[acp]; (3R)-3-Hydroxyhexanoyl-[acyl-carrier protein]; trans-Hex-2-enoyl-[acp]; Hexanoyl-[acp]; 3-Oxooctanoyl-[acp]; trans-Oct-2-enoyl-[acp]; Octanoyl-[acp]; 3-Oxodecanoyl-[acp]; trans-Dec-2-enoyl-[acp]; Decanoyl-[acp]; 3-Oxododecanoyl-[acp]; (3R)-3-Hydroxydodecanoyl-[acyl-carrier protein]; trans-Dodec-2-enoyl-[acp]; 3-Oxotetradecanoyl-[acp]; trans-Tetradec-2-enoyl-[acp]; Tetradecanoyl-[acp]; 3-Oxohexadecanoyl-[acp]; trans-Hexadec-2-enoyl-[acp]; Hexadecanoyl-[acp]; Octanoic acid; Tetradecanoic acid; (9Z)-Hexadecenoic acid; 3-Oxostearoyl-[acp]; (3R)-3-Hydroxyoctadecanoyl-[acyl-carrier protein]; (2E)-Octadecenoyl-[acp]; Hexadecenoyl-[acyl-carrier protein]; Long-chain acyl-[acyl-carrier protein]; n-7 Unsaturated acyl-[acyl-carrier protein]

Modules complete in this genome:
* beta-Oxidation, acyl-CoA synthesis (M00086)
* Fatty acid biosynthesis, initiation (M00082)

Related pathways:
* Citrate cycle (TCA cycle); Fatty acid degradation; Mycolic acid biosynthesis; beta-Alanine metabolism; Glycerolipid metabolism; Glycerophospholipid metabolism; Pyruvate metabolism; Lipoic acid metabolism
